A KEGG organism pathway
Organism: Caldimonas thermodepolymerans (Prokaryotes > Bacteria > Betaproteobacteria > Caldimonas)
The steps and any description are KEGG's general ones. This genome's genes are matched to them by orthology.

## Genes
- IS481_12895: amino acid racemase [K01779; EC 5.1.1.13]

## Compounds on the reference map, across all species
L-Serine; Viomycin; Bleomycin B2; Microcystin LR; Gramicidin S; Pristinamycin IA; Mycosubtilin; Tyrocidine; Fengycin; Surfactin; Lichenysin D; Iturin A; Bacillomycin D; Syringomycin; Bacitracin A; Aminomalonyl-[acp]; Colibactin

Name of this pathway: Nonribosomal peptide structures - Caldimonas thermodepolymerans
KEGG pathway sthm01054
Class: Metabolism > Metabolism of terpenoids and polyketides
